Organism: Acetobacter orleanensis. Proteins placed by automatic annotation (unreviewed entries).

Member: thymidylate synthase (FAD) (EC 2.1.1.148). Genes: thyX (AOR01nite_16910, A0A4Y3TN48)
  dUMP + (6R)-5,10-methylene-5,6,7,8-tetrahydrofolate + NADPH + H(+) = dTMP + (6S)-5,6,7,8-tetrahydrofolate + NADP(+) [RHEA:29043]

Pathway: dTTP biosynthesis (pyrimidine metabolism) in Acetobacter orleanensis.
